# Lysosome - Sphingobium yanoikuyae
KEGG pathway sya04142
Organism: Sphingobium yanoikuyae (Prokaryotes > Bacteria > Alphaproteobacteria > Sphingobium)
Derived from the reference map by orthology, which does not show that the pathway is active here.
Class: Cellular Processes > Transport and catabolism

[Genes]
  A6768_09920: gliding motility-associated lipoprotein GldK [K13444; EC 1.8.3.7]
  A6768_06690: DUF1211 domain-containing protein [K24915]
  A6768_17270: alpha-L-fucosidase [K01206; EC 3.2.1.51]
  A6768_20230: alpha-L-fucosidase [K01206; EC 3.2.1.51]
  A6768_06370: beta-hexosaminidase [K12373; EC 3.2.1.52]
